EMBL GEMs Ensifer sojae CCBAU 05684: Aromatic Compounds Degradation, B Ketoadipate pathway
Organism: Ensifer sojae CCBAU 05684
12 reactions and 14 genes.
The model file names no subsystems; reactions are grouped by the subsystem or pathway that their identifiers have in BiGG, VMH, KEGG or MetaCyc, so a group may be only a fragment of its pathway.

- 4-Hydroxybenzoate + H+ + NADPH + O2 → H2O + NADP+ + 3,4-Dihydroxybenzoate in the cytosol. 4 hydroxybenzoate NADPHoxygen oxidoreductase  3 hydroxylating (EC 1.14.13.33), encoded by WP_034855315.1.
- O2 + 3,4-Dihydroxybenzoate → 2 H+ + Cis,cis-Butadiene-1,2,4-tricarboxylate in the cytosol. Protocatechuate 3 4 dioxygenase (EC 1.13.11.3), encoded by WP_034858558.1 and WP_034858559.1.
- H+ + Cis,cis-Butadiene-1,2,4-tricarboxylate → 4-Carboxymuconolactone in the cytosol. MUCCY kt (EC 5.5.1.2), encoded by WP_034850905.1.
- H+ + 4-Carboxymuconolactone → CO2 + 5-Oxo-4,5-dihydrofuran-2-acetate in the cytosol. 4CMLCL kt (EC 4.1.1.44), encoded by WP_034858560.1.
- Mucolactone ⇌ 5-Oxo-4,5-dihydrofuran-2-acetate in the cytosol. Mucolactone isomerase (EC 5.3.3.4), encoded by WP_034856383.1.
- H2O + 5-Oxo-4,5-dihydrofuran-2-acetate → H+ + 3-Oxoadipate in the cytosol. 3-oxoadipate enol-lactone hydrolase (EC 3.1.1.24), encoded by WP_034856373.1.
- Succinyl-CoA + 3-Oxoadipate → 3-Oxoadipyl-CoA + Succinate in the cytosol. 3-oxoadipate CoA-transferase (EC 2.8.3.6), no gene assigned.
- H+ + NADH + O2 + Benzoate → NAD+ + Cis-1,2-Dihydroxycyclohexa-3,5-diene-1-carboxylate in the cytosol. Benzoate 1,2-dioxygenase (EC 1.14.12.10), encoded by (WP_034856376.1 and WP_034856378.1) or (WP_034856376.1 and WP_034856378.1 and WP_034856379.1).
- NAD+ + Cis-1,2-Dihydroxycyclohexa-3,5-diene-1-carboxylate → CO2 + NADH + Catechol in the cytosol. 1,2-dihydrodihydroxybenzoate dehydrogenase (EC 1.3.1.25), encoded by WP_034856375.1.
- O2 + Catechol → 2 H+ + Cis,cis-Muconate in the cytosol. Catechol 1,2-dioxygenase; (EC 1.13.11.1), encoded by WP_034856382.1.
- H+ + Cis,cis-Muconate ⇌ Mucolactone in the cytosol. Muconate cycloisomerase (EC 5.5.1.1), encoded by WP_034856384.1.
- 3-Dehydroshikimate → H2O + 3,4-Dihydroxybenzoate in the cytosol. Dehydroshikimate dehydratase (EC 4.2.1.118), encoded by WP_034855608.1.